# Protein biosynthesis > organelle machinery > plastidial ribosome > large ribosomal subunit proteome > component psRPL9

Organism: Vanilla planifolia
Source: MapMan bin assignment (PLAZA 5.0)

Genes assigned to this bin (1):
- HPP92_003365

Identifier: 17.7.2.1.7
Parent bin: Protein biosynthesis > organelle machinery > plastidial ribosome > large ribosomal subunit proteome
